MapMan bin: RNA biosynthesis > RNA polymerase II-dependent transcription > transcription elongation > TFIIs transcription elongation factor
Species: Solanum tuberosum
Database: MapMan bin assignment (PLAZA 5.0)
Identifier: 15.3.5.6
Parent bin: RNA biosynthesis > RNA polymerase II-dependent transcription > transcription elongation

Genes assigned to this bin (2):
- LOC102581999 (transcription elongation factor TFIIS-like)
- LOC102584918 (transcription elongation factor TFIIS-like)
